Gut microbiome atlas model msp_0690: Pentose and glucuronate interconversions
Organism: unclassified Faecalibacterium (metagenomic species pangenome msp_0690)
13 reactions.
The model file names no subsystems; reactions are grouped by the subsystem or pathway that their identifiers have in BiGG, VMH, KEGG or MetaCyc, so a group may be only a fragment of its pathway.

- NADP + Xylose ⇌ NADPH + H+ + D-Xylonolactone in the cytosol. D-xylose:NADP+ 1-oxidoreductase (EC 1.1.1.179), no gene assigned.
- D-Altronate → H2O + 2-keto-3-deoxygluconate in the cytosol. D-Altronate hydro-lyase (EC 4.2.1.7), no gene assigned.
- NAD + D-Mannonate ⇌ NADH + H+ + D-Fructuronate in the cytosol. D-Mannonate:NAD+ 5-oxidoreductase (EC 1.1.1.57), no gene assigned.
- Glucuronate ⇌ D-Fructuronate in the cytosol. D-Glucuronate ketol-isomerase (EC 5.3.1.12), no gene assigned.
- NAD + D-Altronate ⇌ NADH + H+ + D-Tagaturonate in the cytosol. D-Altronate:NAD+ 3-oxidoreductase (EC 1.1.1.58), no gene assigned.
- D-Galacturonate ⇌ D-Tagaturonate in the cytosol. D-Galacturonate ketol-isomerase (EC 5.3.1.12), no gene assigned.
- NADH + H+ + 2,3-Dioxo-L-gulonate → NAD + 3-Dehydro-L-gulonate in the cytosol. 3-Dehydro-L-gulonate:NAD+ 2-oxidoreductase (EC 1.1.1.130), no gene assigned.
- NADPH + H+ + 2,3-Dioxo-L-gulonate → NADP + 3-Dehydro-L-gulonate in the cytosol. 3-Dehydro-L-gulonate:NADP+ 2-oxidoreductase (EC 1.1.1.130), no gene assigned.
- 5-Dehydro-4-deoxy-D-glucuronate ⇌ 2,5-Diketo-3-deoxy-D-gluconate in the cytosol. 5-Dehydro-4-deoxy-D-glucuronate ketol-isomerase (EC 5.3.1.17), no gene assigned.
- NADH + H+ + 2,5-Diketo-3-deoxy-D-gluconate → NAD + 2-keto-3-deoxygluconate in the cytosol. 2-Dehydro-3-deoxy-D-gluconate:NAD+ 5-oxidoreductase (EC 1.1.1.125, 1.1.1.127), no gene assigned.
- D-Mannonate → H2O + 2-keto-3-deoxygluconate in the cytosol. D-mannonate hydro-lyase (EC 4.2.1.8), no gene assigned.
- H2O + Digalacturonate → 2 D-Galacturonate in the cytosol. rxn05122 (EC 3.2.1.67), no gene assigned.
- H2O + Glucuronide → Alcohol + Glucuronate in the cytosol. beta-D-Glucuronoside glucuronosohydrolase (EC 3.2.1.31), no gene assigned.